A KEGG organism pathway
Organism: Streptomyces olivoreticuli (Prokaryotes > Bacteria > Actinomycetota > Streptomyces)
Genes are placed on KEGG's reference pathway by orthology. The organism may not use every step.

Reaction sequence 1 (genes listed for only part of it):
(1) L-Lysine => 5-Aminopentanamide. L-Lysine + Oxygen <=> 5-Aminopentanamide + CO2 + H2O (R00449, EC 1.13.12.2). Catalysed by lysine 2-monooxygenase: QZH56_07110, QZH56_30235.
(2) 5-Aminopentanamide => 5-Aminopentanoate. 5-Aminopentanamide + H2O <=> 5-Aminopentanoate + Ammonia (R02273, EC 3.5.1.30). Catalysed by 5-aminopentanamidase: QZH56_07215, QZH56_30230.
(3) 5-Aminopentanoate <=> 5-Oxopentanoate. 5-Aminopentanoate + 2-Oxoglutarate <=> 5-Oxopentanoate + L-Glutamate (R02274, EC 2.6.1.48). Catalysed by 4-aminobutyrate aminotransferase / (S)-3-amino-2-methylpropionate transaminase / 5-aminovalerate transaminase: gabT (QZH56_08295).
(4) 5-Oxopentanoate <=> Glutarate. 5-Oxopentanoate + NAD+ + H2O <=> Glutarate + NADH + H+ (R02401, EC 1.2.1.20). Catalysed by succinate-semialdehyde dehydrogenase / glutarate-semialdehyde dehydrogenase: QZH56_12750, QZH56_33425.
(5) Glutarate + 2-Oxoglutarate => (S)-2-Hydroxyglutarate + Succinate. Reaction R12216. No gene is listed for this step.
(6) (S)-2-Hydroxyglutarate => 2-Oxoglutarate. (S)-2-Hydroxyglutarate + Quinone <=> 2-Oxoglutarate + Hydroquinone (R12217, EC 1.1.5.13). Catalysed by (S)-2-hydroxyglutarate dehydrogenase: lhgO (QZH56_19320).
(7) From the product of step 4: Glutarate => Glutaryl-CoA. Reaction R13035. No gene is listed for this step.
(8) Glutaryl-CoA => Crotonoyl-CoA. Glutaryl-CoA + Electron-transferring flavoprotein <=> Crotonoyl-CoA + Reduced electron-transferring flavoprotein + CO2 (R02488, EC 1.3.8.6). Catalysed by glutaryl-CoA dehydrogenase: QZH56_28375.
(9) Crotonoyl-CoA => (S)-3-Hydroxybutanoyl-CoA. (S)-3-Hydroxybutanoyl-CoA <=> Crotonoyl-CoA + H2O (R03026, EC 4.2.1.17). Catalysed by enoyl-CoA hydratase: QZH56_09195; 3-hydroxyacyl-CoA dehydrogenase / enoyl-CoA hydratase / 3-hydroxybutyryl-CoA epimerase: QZH56_05010.
(10) (S)-3-Hydroxybutanoyl-CoA <=> Acetoacetyl-CoA. (S)-3-Hydroxybutanoyl-CoA + NAD+ <=> Acetoacetyl-CoA + NADH + H+ (R01975, EC 1.1.1.35). Catalysed by 3-hydroxyacyl-CoA dehydrogenase / enoyl-CoA hydratase / 3-hydroxybutyryl-CoA epimerase: QZH56_05010.
(11) Acetoacetyl-CoA => Acetyl-CoA. 2 Acetyl-CoA <=> CoA + Acetoacetyl-CoA (R00238, EC 2.3.1.9). Catalysed by acetyl-CoA C-acetyltransferase: QZH56_00185, QZH56_05015, QZH56_09695, QZH56_21980, QZH56_32320.

Further reactions:
Enzyme N6-(dihydrolipoyl)lysine => Enzyme N6-(lipoyl)lysine. Enzyme N6-(dihydrolipoyl)lysine + NAD+ <=> Enzyme N6-(lipoyl)lysine + NADH + H+ (R07618, EC 1.8.1.4). Catalysed by dihydrolipoyl dehydrogenase: lpdA (QZH56_26560).
4-Trimethylammoniobutanal => 4-Trimethylammoniobutanoate. 4-Trimethylammoniobutanal + NAD+ + H2O <=> 4-Trimethylammoniobutanoate + NADH + H+ (R03283, EC 1.2.1.3). Catalysed by aldehyde dehydrogenase (NAD+): QZH56_03015, QZH56_09130, QZH56_11980, QZH56_14950, QZH56_25790, QZH56_28745.

This pathway is Lysine degradation - Streptomyces olivoreticuli.
KEGG pathway sov00310
Class: Metabolism > Amino acid metabolism
